Streptomycin biosynthesis - Halalkalibacterium halodurans
KEGG pathway bha00521
Organism: Halalkalibacterium halodurans (Prokaryotes > Bacteria > Bacilli > Halalkalibacterium)
Derived from the reference map by orthology, which does not show that the pathway is active here.
Class: Metabolism > Biosynthesis of other secondary metabolites

Streptomycin is an aminocyclitol-aminoglycoside antibiotic produced by Streptomyces griseus. Streptomycin consists of aminocyclitol (streptidine), 6-deoxyhexose (streptose), and N-methyl-L-glucosamine moieties, which are formed by independent biosynthetic pathways. All of the moieties are derived from D-glucose. The streptidine moiety is synthesized via myo-inositol, which is then oxidized at C-1 and transaminated to give scyllo-inosamine. After phosphorylation, the compound is transamidinated by arginine. The same procedure is repeated at the C-3 position. The streptose moiety is made from D-glucose via a dTDP-glucose pathway. The exact biosynthetic route for the N-methyl-L-glucosamine moiety is unknown, though the biosynthetic gene cluster have been proposed.

[dTDP-L-Rha biosynthesis, Glc-1P => dTDP-L-Rha (module M00793, complete in this genome)]
Step 1: D-Glucose 1-phosphate => dTDP-glucose. dTTP + D-Glucose 1-phosphate <=> Diphosphate + dTDP-glucose (R02328, EC 2.7.7.24). Catalysed by glucose-1-phosphate thymidylyltransferase: spsI (BH3363).
Step 2: dTDP-glucose => dTDP-4-oxo-6-deoxy-D-glucose. dTDP-glucose <=> dTDP-4-oxo-6-deoxy-D-glucose + H2O (R06513, EC 4.2.1.46). Catalysed by dTDP-glucose 4,6-dehydratase: spsJ (BH3364).
Step 3: dTDP-4-oxo-6-deoxy-D-glucose <=> dTDP-4-dehydro-beta-L-rhamnose (R06514, EC 5.1.3.13). Catalysed by dTDP-4-dehydrorhamnose 3,5-epimerase: rfbC (BH3366).
Step 4: dTDP-4-dehydro-beta-L-rhamnose => dTDP-L-rhamnose. dTDP-L-rhamnose + NADP+ <=> dTDP-4-dehydro-beta-L-rhamnose + NADPH + H+ (R02777, EC 1.1.1.133). Catalysed by dTDP-4-dehydrorhamnose reductase: rfbD (BH3365).

[Further reactions]
- D-Glucose 1-phosphate <=> D-Glucose 6-phosphate (R08639, EC 5.4.2.2). Catalysed by phosphoglucomutase: BH1106.
- 1D-myo-Inositol 3-phosphate => myo-Inositol. 1D-myo-Inositol 3-phosphate + H2O <=> myo-Inositol + Orthophosphate (R01187, EC 3.1.3.25). Catalysed by myo-inositol-1(or 4)-monophosphatase: BH2635.
- myo-Inositol => 2,4,6/3,5-Pentahydroxycyclohexanone. myo-Inositol + NAD+ <=> 2,4,6/3,5-Pentahydroxycyclohexanone + NADH + H+ (R01183, EC 1.1.1.18). Catalysed by myo-inositol 2-dehydrogenase / D-chiro-inositol 1-dehydrogenase: iolG (BH2316), BH2220, BH2221.
- D-Glucose => D-Glucose 6-phosphate. ATP + D-Glucose <=> ADP + D-Glucose 6-phosphate (R00299, EC 2.7.1.2). Catalysed by glucokinase: BH0797, glk (BH1425).

[Compounds on the reference map, across all species]
D-Glucose; D-Glucose 6-phosphate; D-Glucose 1-phosphate; myo-Inositol; Streptomycin; dTDP-4-dehydro-beta-L-rhamnose; 2,4,6/3,5-Pentahydroxycyclohexanone; dTDP-glucose; Streptidine 6-phosphate; Streptomycin 6-phosphate; 1-Amino-1-deoxy-scyllo-inositol; Dihydrostreptomycin 6-phosphate; 1-Amino-1-deoxy-scyllo-inositol 4-phosphate; 1-Guanidino-1-deoxy-scyllo-inositol 4-phosphate; 1D-1-Guanidino-3-amino-1,3-dideoxy-scyllo-inositol; dTDP-L-rhamnose; dTDP-L-dihydrostreptose; 1D-myo-Inositol 3-phosphate; 1-Guanidino-1-deoxy-scyllo-inositol; 1D-1-Guanidino-1-deoxy-3-dehydro-scyllo-inositol; O-(1->4)-alpha-L-Dihydrostreptosyl-streptidine 6-phosphate; NDP-N-methyl-L-glucosamine; N1-Amidinostreptamine 6-phosphate; dTDP-4-oxo-6-deoxy-D-glucose

[Modules complete in this genome]
- dTDP-L-Rha biosynthesis, Glc-1P => dTDP-L-Rha (M00793)

[Related pathways]
- Polyketide sugar unit biosynthesis
